A KEGG organism pathway
Organism: Geothrix sp. PMB-07 (Prokaryotes > Bacteria > Acidobacteriota > Geothrix)
Derived from the reference map by orthology, which does not show that the pathway is active here.
Only part of this genome's gene assignments is listed here.

## Genes
Q9293_10550: NADP-dependent isocitrate dehydrogenase [K00031; EC 1.1.1.42]
Q9293_07935: long-chain fatty acid--CoA ligase [K01897; EC 6.2.1.3]
nudC (Q9293_09580): NAD+ diphosphatase [K03426; EC 3.6.1.22]

This pathway is Peroxisome - Geothrix sp. PMB-07.
KEGG pathway gep04146
Class: Cellular Processes > Transport and catabolism
